# Glutathione metabolism - Natrinema pallidum
KEGG pathway npl00480
Organism: Natrinema pallidum (Prokaryotes > Archaea > Methanobacteriota > Natrinema)
Genes are placed on KEGG's reference pathway by orthology. The organism may not use every step.
Class: Metabolism > Metabolism of other amino acids

[Reactions]
- L-Glutamate => gamma-L-Glutamyl-L-cysteine. ATP + L-Glutamate + L-Cysteine <=> ADP + Orthophosphate + gamma-L-Glutamyl-L-cysteine (R00894, EC 6.3.2.2). Catalysed by glutamate---cysteine ligase / carboxylate-amine ligase: FGF80_02145.
- Glutathione => Cys-Gly + L-Glutamate. Glutathione + H2O <=> Cys-Gly + L-Glutamate (R00494, EC 3.4.19.13). Catalysed by gamma-glutamyltranspeptidase / glutathione hydrolase: ggt (FGF80_04620).
- Glutathione + L-Amino acid => (5-L-Glutamyl)-L-amino acid + Cys-Gly. Glutathione + L-Amino acid <=> Cys-Gly + (5-L-Glutamyl)-L-amino acid (R01262, EC 2.3.2.2). Catalysed by gamma-glutamyltranspeptidase / glutathione hydrolase: ggt.
- R-S-Glutathione => R-S-Cysteinylglycine + L-Glutamate. R-S-Glutathione + H2O <=> R-S-Cysteinylglycine + L-Glutamate (R03916, EC 2.3.2.2). Catalysed by gamma-glutamyltranspeptidase / glutathione hydrolase: ggt.
- NADP+ => NADPH. Isocitrate + NADP+ <=> 2-Oxoglutarate + CO2 + NADPH + H+ (R00267, EC 1.1.1.42). Catalysed by isocitrate dehydrogenase: icd (FGF80_15180).
- NADP+ => NADPH. 6-Phospho-D-gluconate + NADP+ <=> D-Ribulose 5-phosphate + CO2 + NADPH + H+ (R01528, EC 1.1.1.44). Catalysed by 6-phosphogluconate dehydrogenase: gnd (FGF80_08005).
